Organism: Catellatospora IY07-71, genome GCF_018326265.1 (Actinomycetota); 9 of 21 orthologous groups of one pathway present.

- TufA, Translation elongation factor EF-Tu, a GTPase (COG0050): CS0771_RS03590 (WP_203741739.1, 397 aa)
- Pth, Peptidyl-tRNA hydrolase (COG0193; EC 3.1.1.29): CS0771_RS09155 (WP_212840601.1, 197 aa)
  an N-acyl-L-alpha-aminoacyl-tRNA + H2O = an N-acyl-L-amino acid + a tRNA + H(+)
- PrfA, Protein chain release factor RF1 (COG0216): CS0771_RS10840 (WP_212840858.1, 362 aa)
- Efp, Translation elongation factor P (EF-P)/translation initiation factor 5A (eIF-5A) (COG0231): CS0771_RS18500 (WP_212842152.1, 185 aa)
- Tsf, Translation elongation factor EF-Ts (COG0264): CS0771_RS11955 (WP_203756081.1, 275 aa)
- InfC, Translation initiation factor IF-3 (COG0290): CS0771_RS18655 (WP_203757302.1, 192 aa)
- FusA, Translation elongation factor EF-G, a GTPase (COG0480): CS0771_RS03595 (WP_203741741.1, 698 aa), CS0771_RS18115 (WP_212842086.1, 720 aa), CS0771_RS28245 (WP_212843832.1, 659 aa)
- InfB, Translation initiation factor IF-2, a GTPase (COG0532): CS0771_RS12160 (WP_212841070.1, 1026 aa)
- PrfB, Protein chain release factor PrfB (COG1186): CS0771_RS01080 (WP_212839377.1, 141 aa), CS0771_RS02065 (WP_256442785.1, 371 aa)
Not found in this genome: SUI1 (COG0023), InfA (COG0361), SUI2 (COG1093), GCD2 (COG1184), eRF1 (COG1503), GCD7 (COG1601), TIF6 (COG1976), EFB1 (COG2092), SelB (COG3276), PrfC (COG4108), TEF1 (COG5256), GCD11 (COG5257)

Pathway or system: Translation factors.
